Pathway: Glycerolipid metabolism - Neisseria zoodegmatis
KEGG pathway nzo00561
Organism: Neisseria zoodegmatis (Prokaryotes > Bacteria > Betaproteobacteria > Neisseria)
Derived from the reference map by orthology, which does not show that the pathway is active here.
Class: Metabolism > Lipid metabolism

Reactions
- 1-Acyl-sn-glycerol 3-phosphate => Phosphatidate. Phosphatidate + CoA <=> 1-Acyl-sn-glycerol 3-phosphate + Acyl-CoA (R02241, EC 2.3.1.51). Catalysed by 1-acyl-sn-glycerol-3-phosphate acyltransferase: plsC_1 (SAMEA4504057_0844), plsC_2 (SAMEA4504057_1389), plsC_3 (SAMEA4504057_2213).
- Acyl phosphate + sn-Glycerol 3-phosphate => 1-Acyl-sn-glycerol 3-phosphate. Acyl phosphate + sn-Glycerol 3-phosphate <=> 1-Acyl-sn-glycerol 3-phosphate + Orthophosphate (R12241, EC 2.3.1.275). Catalysed by acyl phosphate:glycerol-3-phosphate acyltransferase: plsY (SAMEA4504057_1864).
- 1,2-Diacyl-sn-glycerol => Phosphatidate. ATP + 1,2-Diacyl-sn-glycerol <=> ADP + Phosphatidate (R02240, EC 2.7.1.107). Catalysed by diacylglycerol kinase (ATP): dgkA_1 (SAMEA4504057_1003), dgkA_2 (SAMEA4504057_1004).
- D-Glyceraldehyde <=> D-Glycerate. D-Glyceraldehyde + NAD+ + H2O <=> D-Glycerate + NADH + H+ (R01752, EC 1.2.1.3). Catalysed by aldehyde dehydrogenase (NAD+): aldA_3 (SAMEA4504057_1557).
- Acyl-[acyl-carrier protein] => Acyl phosphate. Acyl-[acyl-carrier protein] + Orthophosphate <=> Acyl phosphate + Acyl-carrier protein (R12240, EC 2.3.1.274). Catalysed by phosphate acyltransferase: plsX (SAMEA4504057_0901).
